Pathway: Aminobenzoate degradation - Paracoccus jeotgali
KEGG pathway paru00627
Organism: Paracoccus jeotgali (Prokaryotes > Bacteria > Alphaproteobacteria > Paracoccus)
Genes are placed on KEGG's reference pathway by orthology. The organism may not use every step.
Class: Metabolism > Xenobiotics biodegradation and metabolism

[Reactions]
* Anthranilate => Anthraniloyl-CoA. ATP + Anthranilate + CoA <=> AMP + Diphosphate + Anthraniloyl-CoA (R00982, EC 6.2.1.32). Catalysed by 2-aminobenzoate-CoA ligase: CYR75_10940.
* Anthraniloyl-CoA => 2-Amino-5-oxocyclohex-1-enecarbonyl-CoA. Anthraniloyl-CoA + Oxygen + 2 NADH + 2 H+ <=> 2-Amino-5-oxocyclohex-1-enecarbonyl-CoA + H2O + 2 NAD+ (R03998, EC 1.14.13.40). Catalysed by anthraniloyl-CoA monooxygenase: CYR75_13990.
* Anthraniloyl-CoA => 2-Amino-5-oxocyclohex-1-enecarbonyl-CoA. Anthraniloyl-CoA + Oxygen + 2 NADPH + 2 H+ <=> 2-Amino-5-oxocyclohex-1-enecarbonyl-CoA + H2O + 2 NADP+ (R03999, EC 1.14.13.40). Catalysed by anthraniloyl-CoA monooxygenase: CYR75_13990.
* Benzonitrile => Benzoate. Benzonitrile + 2 H2O <=> Benzoate + Ammonia (R05591, EC 3.5.5.1). Catalysed by nitrilase: CYR75_13455.
